Streptomyces tirandamycinicus HNM0039

Carbohydrate-active enzymes of this genome, by CAZy family (locus or protein name [GenBank protein]).
Taxonomy ID: 2174846
Lineage: cellular organisms; Bacteria; Bacillati; Actinomycetota; Actinomycetes; Kitasatosporales; Streptomycetaceae; Streptomyces
Glycoside Hydrolases (GH) in 68 proteins; GlycosylTransferases (GT) in 59 proteins; Carbohydrate Esterases (CE) in 5 proteins; Auxiliary Activitys (AA) in 2 proteins; Carbohydrate-Binding Modules (CBM) in 24 proteins

GH1 (2): DDW44_24645 [AWI31611.1]; DDW44_09105 [AWI28923.1]
GH3 (2): DDW44_08810 [AWI28874.1]; DDW44_20480 [AWI30884.1]
GH4 (2): DDW44_26935 [AWI32021.1]; DDW44_08570 [AWI28840.1]
GH5 (1): DDW44_01210 [AWI27544.1]
GH6 (2): DDW44_11265 [AWI29301.1]; DDW44_09350 [AWI28963.1]
GH13 (6): DDW44_24690 (TreY) [AWI31620.1]; DDW44_01060 [AWI27518.1]; DDW44_21360 [AWI31042.1]; DDW44_04405 [AWI28117.1]; DDW44_21355 (TreS) [AWI31041.1]; DDW44_04425 [AWI28121.1]
GH13+CBM20 (1): DDW44_04395 [AWI28115.1]
GH13+CBM41+CBM41+CBM48+GH13 (1): DDW44_04390 [AWI28114.1]
GH15 (5): DDW44_26095 [AWI31872.1]; DDW44_07625 [AWI32941.1]; DDW44_04620 [AWI32900.1]; DDW44_07280 [AWI28609.1]; DDW44_00850 [AWI27477.1]
GH16 (2): DDW44_28145 [AWI32240.1]; DDW44_21330 [AWI31037.1]
GH20 (1): DDW44_18750 [AWI30590.1]
GH23 (2): DDW44_22570 [AWI31253.1]; DDW44_06655 [AWI28505.1]
GH26 (1): DDW44_10395 [AWI32992.1]
GH31 (1): DDW44_10970 [AWI29248.1]
GH36 (1): DDW44_26620 [AWI33224.1]
GH38 (2): DDW44_26930 [AWI32020.1]; DDW44_01195 [AWI27541.1]
GH42 (1): DDW44_26625 [AWI31964.1]
GH46 (1): DDW44_27010 [AWI33227.1]
GH65 (2): DDW44_24685 [AWI31619.1]; DDW44_00835 [AWI27474.1]
GH75 (1): DDW44_15875 [AWI30090.1]
GH77 (1): DDW44_08535 (MalQ) [AWI28834.1]
GH78 (2): DDW44_28240 (fragment) [AWI32249.1]; DDW44_28235 (fragment) [AWI32248.1]
GH84+CBM32 (1): DDW44_08545 [AWI32955.1]
GH85 (1): DDW44_01200 [AWI27542.1]
GH114 (2): DDW44_01155 [AWI27533.1]; DDW44_04190 [AWI28077.1]
GH135 (1): DDW44_01150 [AWI32859.1]
GH171 (1): DDW44_02540 [AWI27782.1]
GH178 (1): DDW44_04825 [AWI28192.1]
GH184 (1): DDW44_19965 [AWI30800.1]
GHnc (9): DDW44_28895 [AWI32368.1]; DDW44_23485 [AWI31412.1]; DDW44_25740 [AWI31811.1]; DDW44_05605 [AWI28324.1]; DDW44_17840 [AWI30432.1]; DDW44_03170 [AWI27897.1]; DDW44_20160 [AWI30831.1]; DDW44_19560 [AWI30729.1]; DDW44_07450 [AWI28639.1]
GHnc+CBM50 (3): DDW44_28265 [AWI32253.1]; DDW44_11880 [AWI29412.1]; DDW44_11875 [AWI29411.1]
GT1 (4): DDW44_27865 [AWI32192.1]; DDW44_27800 [AWI32180.1]; DDW44_29570 [AWI32491.1]; DDW44_27755 [AWI32171.1]
GT2 (14): DDW44_30025 [AWI32570.1]; DDW44_25825 [AWI31826.1]; DDW44_19270 [AWI30682.1]; DDW44_09340 [AWI28961.1]; DDW44_14485 [AWI29845.1]; DDW44_06925 [AWI28544.1]; DDW44_10415 [AWI29150.1]; DDW44_19310 [AWI30689.1]; DDW44_08300 [AWI28791.1]; DDW44_18830 [AWI30604.1]; DDW44_19300 [AWI30687.1]; DDW44_01080 [AWI27521.1]; DDW44_10260 [AWI29126.1]; DDW44_11150 [AWI29280.1]
GT4 (19): DDW44_25890 [AWI31835.1]; DDW44_25895 (fragment) [AWI31836.1]; DDW44_25900 (fragment) [AWI31837.1]; DDW44_03985 [AWI32890.1]; DDW44_05065 [AWI32906.1]; DDW44_25875 [AWI31834.1]; DDW44_25885 [AWI33217.1]; DDW44_07105 [AWI28578.1]; DDW44_08285 [AWI28788.1]; DDW44_11095 [AWI29269.1]; DDW44_01125 [AWI27528.1]; DDW44_11610 [AWI29368.1]; DDW44_11090 [AWI29268.1]; DDW44_04835 [AWI28194.1]; DDW44_07295 [AWI28612.1]; DDW44_20145 [AWI30828.1]; DDW44_05210 [AWI28259.1]; DDW44_06400 (MshA) [AWI28457.1]; DDW44_08245 [AWI28781.1]
GT20 (1): DDW44_13795 [AWI29742.1]
GT26 (1): DDW44_25905 [AWI31838.1]
GT28 (1): DDW44_03680 (MurG) [AWI27989.1]
GT35 (1): DDW44_21365 [AWI31043.1]
GT39 (1): DDW44_12200 [AWI29469.1]
GT51 (5): DDW44_29750 [AWI32521.1]; DDW44_19595 [AWI30736.1]; DDW44_16275 [AWI30151.1]; DDW44_14970 [AWI29926.1]; DDW44_09470 [AWI28985.1]
GT81 (1): DDW44_13785 [AWI29740.1]
GT87 (1): DDW44_16260 [AWI30149.1]
GT119 (4): DDW44_03685 (FtsW) [AWI27990.1]; DDW44_08335 [AWI28798.1]; DDW44_15305 [AWI29985.1]; DDW44_20795 [AWI30941.1]
GTnc (5): DDW44_27225 [AWI32072.1]; DDW44_06930 [AWI28545.1]; DDW44_08280 [AWI28787.1]; DDW44_13380 [AWI29669.1]; DDW44_10200 [AWI29114.1]
CE1 (1): DDW44_28875 [AWI32364.1]
CE4+GT2 (1): DDW44_09810 [AWI29047.1]
CE9 (1): DDW44_13820 (NagA) [AWI29747.1]
CE14 (2): DDW44_19205 (McA) [AWI30673.1]; DDW44_19920 (MshB) [AWI30793.1]
AA10 (2): DDW44_06990 [AWI28557.1]; DDW44_09245 [AWI28948.1]
CBM2+GH18 (1): DDW44_21080 [AWI30993.1]
CBM5+GH19 (1): DDW44_05535 [AWI28314.1]
CBM13 (3): DDW44_30270 [AWI32609.1]; DDW44_04810 [AWI28189.1]; DDW44_12250 [AWI29477.1]
CBM16+GH18 (1): DDW44_19435 [AWI30710.1]
CBM32 (1): DDW44_29135 [AWI32412.1]
CBM35 (1): DDW44_13830 [AWI29749.1]
CBM48+GH13 (4): DDW44_24640 (TreZ) [AWI31610.1]; DDW44_24695 (GlgX) [AWI31621.1]; DDW44_21345 [AWI31039.1]; DDW44_21400 (GlgX) [AWI31049.1]
CBM50 (1): DDW44_27290 [AWI32084.1]
CBMnc (3): DDW44_29455 [AWI32469.1]; DDW44_08565 [AWI28839.1]; DDW44_04790 [AWI28185.1]
CBMnc+GH92 (1): DDW44_24370 [AWI31558.1]